Organism: Melghirimyces thermohalophilus. Proteins placed by automatic annotation (unreviewed entries).

Member: glycine hydroxymethyltransferase (EC 2.1.2.1). Genes: glyA (SAMN04488112_10995, A0A1G6MB33)
  (6R)-5,10-methylene-5,6,7,8-tetrahydrofolate + glycine + H2O = (6S)-5,6,7,8-tetrahydrofolate + L-serine [RHEA:15481]
Member: formate--tetrahydrofolate ligase (EC 6.3.4.3). Genes: fhs (SAMN04488112_11957, A0A1G6Q2R3)
  (6S)-5,6,7,8-tetrahydrofolate + formate + ATP = (6R)-10-formyltetrahydrofolate + ADP + phosphate [RHEA:20221]
Member: methylenetetrahydrofolate dehydrogenase (NADP(+)) (EC 1.5.1.5); methenyltetrahydrofolate cyclohydrolase (EC 3.5.4.9). Genes: folD (SAMN04488112_12048, A0A1G6Q9P4)
  (6R)-5,10-methylene-5,6,7,8-tetrahydrofolate + NADP(+) = (6R)-5,10-methenyltetrahydrofolate + NADPH [RHEA:22812]
  (6R)-5,10-methenyltetrahydrofolate + H2O = (6R)-10-formyltetrahydrofolate + H(+) [RHEA:23700]
Other members. Genes: SAMN04488112_10286 (A0A1G6I6M3)

Pathway: tetrahydrofolate interconversion (one-carbon metabolism) in Melghirimyces thermohalophilus.
